Organism: Panthera tigris altaica. Proteins placed by automatic annotation (unreviewed entries).

Member: heparosan-N-sulfate-glucuronate 5-epimerase (EC 5.1.3.17). Genes: ENSPTIG00000008506.1 (A0A8C9JFZ9)
  [heparosan-N-sulfate](n) = [heparan-N-sulfate](n) [RHEA:20197]
Member: [heparan sulfate]-glucosamine N-sulfotransferase (EC 2.8.2.8). Genes: ENSPTIG00000016596.1 (A0A8C9K8J8)
  alpha-D-glucosaminyl-[heparan sulfate](n) + 3'-phosphoadenylyl sulfate = N-sulfo-alpha-D-glucosaminyl-[heparan sulfate](n) + adenosine 3',5'-bisphosphate + 2 H(+) [RHEA:21980]
Other members. Genes: ENSPTIG00000012612.1 (A0A8C9JSB6), ENSPTIG00000012808.1 (A0A8C9JVL9), ENSPTIG00000021359.1 (A0A8C9KPU4)

Pathway: heparin biosynthesis (glycan metabolism) in Panthera tigris altaica.
